Propanoate metabolism - Candidatus Liberibacter americanus
KEGG pathway lar00640
Organism: Candidatus Liberibacter americanus (Prokaryotes > Bacteria > Alphaproteobacteria > Liberibacter)
The steps and any description are KEGG's general ones. This genome's genes are matched to them by orthology.
Class: Metabolism > Carbohydrate metabolism

Reactions
  Enzyme N6-(dihydrolipoyl)lysine => Enzyme N6-(lipoyl)lysine. Enzyme N6-(dihydrolipoyl)lysine + NAD+ <=> Enzyme N6-(lipoyl)lysine + NADH + H+ (R07618, EC 1.8.1.4). Catalysed by dihydrolipoyl dehydrogenase: lpd (lam_317), lpd (lam_768).
  Acetyl-CoA => Malonyl-CoA. ATP + Acetyl-CoA + HCO3- <=> ADP + Orthophosphate + Malonyl-CoA (R00742, EC 6.4.1.2). Catalysed by acetyl-CoA carboxylase, biotin carboxylase subunit: accC (lam_950); acetyl-CoA carboxylase carboxyl transferase subunit alpha: accA (lam_1008); acetyl-CoA carboxylase carboxyl transferase subunit beta: accD (lam_136); acetyl-CoA carboxylase biotin carboxyl carrier protein: accB (lam_949).
  Succinate <=> Succinyl-CoA. ATP + Succinate + CoA <=> ADP + Orthophosphate + Succinyl-CoA (R00405, EC 6.2.1.5). Catalysed by succinyl-CoA synthetase alpha subunit: sucD (lam_771); succinyl-CoA synthetase beta subunit: sucC (lam_772).
